Clusters of the STRING functional association network
Organism: Escherichia coli CFT073

Mixed, incl. Substrate binding domain of ABC-type glycine betaine transport system, and CBS domain: yehW, yehX, yehY, yehZ, c2662
Mixed, incl. Polyamine transport, and Binding-protein-dependent transport system inner membrane component: nfnB, ybjC, mdaA, rimK, ybjN, potF, potG, potH, potI, ybjO, ybjF, ycfZ, ymfA, potD, potC, c1400, xisN, c1403, potB, potA, c1478, pepT, acpD, yncJ, c1861, ydcR, ydcS, ydcT, ydcU, ydcV, ortT, ydc, dcp, ydfZ, pepQ, yigZ
Mixed, incl. Polyamine transport, and Binding-protein-dependent transport system inner membrane component: nfnB, ybjC, mdaA, rimK, ybjN, potF, potG, potH, potI, ybjO, ybjF, ycfZ, ymfA, potD, potC, c1400, xisN, c1403, potB, potA, acpD, yncJ, c1861, ydcR, ydcS, ydcT, ydcU, ydcV, ortT, ydc
Mixed, incl. Polyamine transport, and Binding-protein-dependent transport system inner membrane component: nfnB, ybjC, mdaA, rimK, ybjN, potF, potG, potH, potI, ybjO, ybjF, ycfZ, ymfA, potD, potC, c1400, xisN, c1403, potB, potA, acpD, ydcS, ydcT, ydcU, ydcV
Mixed, incl. Polyamine transport, and Binding-protein-dependent transport system inner membrane component: nfnB, ybjC, mdaA, rimK, ybjN, potF, potG, potH, potI, ybjO, ybjF, potD, potC, potB, potA, acpD, ydcS, ydcT, ydcU, ydcV
Polyamine transport, and Binding-protein-dependent transport system inner membrane component: potF, potG, potH, potI, potD, potC, potB, potA
Mixed, incl. RimK-like ATP-grasp domain, and rRNA (uridine-C5-)-methyltransferase activity: ybjC, rimK, ybjN, ybjO, ybjF
Mixed, incl. Integrase, lambda-type, N-terminal DNA-binding, and TPM domain: ycfZ, ymfA, c1400, xisN, c1403
Mixed, incl. Toxin GhoT/OrtT, and Helix_turn_helix gluconate operon transcriptional repressor: yncJ, c1861, ydcR, ortT, ydc
Mixed, incl. Dipeptidase, and Peptidase M3A/M3B: c1478, pepT, dcp, ydfZ, pepQ, yigZ
Mixed, incl. Integrase, catalytic domain, and Protein of unknown function DUF898: ykgH, c0426, c0427, c0428, c0429, c0430, c2416, yeeI, c2441, c2442, shiA, yeeN, yeiR, xerD, fldB, c4727, c4728, yifL, xerC, c5356, c5357, c5390, fimB, fimE
Mixed, incl. DNA integration, and Protein of unknown function DUF898: ykgH, c0426, c0427, c0428, c0429, c0430, yeiR, xerD, fldB, c4727, c4728, yifL, xerC, c5356, c5357, c5390, fimB, fimE
Mixed, incl. Tyrosine recombinase XerC/XerD, and Flavodoxin, long chain: c0430, xerD, fldB, c4727, c4728, yifL, xerC
Mixed, incl. Pertactin virulence factor family, and Helix_turn_helix, Lux Regulon: ykgH, c0426, c0427, c0428, c0429
Mixed, incl. YebC-like, and Glycosyl transferase, family 9: yeeI, c2441, c2442, shiA, yeeN
Mostly uncharacterized, incl. Peptidase M48, and TPM domain: c0278, c0279, c0280, c0281, c0282, c0283, c0284, c0285, c0286, c0287, c0288, c0289, c0290, c0291, c0292, c0608, ybbJ, ybbK, ybbL, c0869, ybhM, ycaL, yccA, c1111, htpX, perM, c3010, yfgC, c3012, c3336, c3337, c3338, c3340, ygcG, c3343, c3518, c3519, yggG, yrhB, c5375, c5458, yjjU, yjjV
Mixed, incl. Peptidase M48, and Bax inhibitor 1-related: c0278, c0279, c0280, c0281, c0282, c0283, c0284, c0285, c0286, c0287, c0288, c0289, c0290, c0291, c0292, c0869, ybhM, ycaL, yccA, c1111, htpX, perM, c3010, yfgC, c3012, c3518, c3519, yggG, yrhB
Mixed, incl. Dynamin family, and YjcZ-like protein: c0278, c0279, c0280, c0281, c0282, c0283, c0284, c0285, c0286, c0287, c0288, c0289, c0290, c0291, c0292
Mixed, incl. Dynamin family, and YjcZ-like protein: c0280, c0281, c0282, c0283, c0284, c0285, c0286, c0287
Mixed, incl. Pfam phage integrase family: c0288, c0289, c0290, c0291, c0292
Mixed, incl. Peptidase M48, and Bax inhibitor 1-related: c0869, ybhM, ycaL, yccA, c1111, htpX, perM, c3010, yfgC, c3012, c3518, c3519, yggG, yrhB
Bax inhibitor 1-related, and Peptidase M48: c0869, ybhM, yccA, c1111, htpX
Peptidase family M48, and Arsenate reductase: ycaL, perM, c3010, yfgC, c3012
Mixed, incl. TPM domain, and Stomatin/HflK family: c0608, ybbJ, ybbK, ybbL, c3336, c3337, c3338, c3340, ygcG, c3343, c5375, c5458, yjjU, yjjV
Mixed, incl. Stomatin/HflK family, and UvrD-like helicase C-terminal domain: c0608, ybbJ, ybbK, ybbL, c5375
TPM domain: c3336, c3337, c3338, c3340, ygcG
Purine ribonucleoside salvage, and Ribonucleoside hydrolase-like: hpt, gpt, apt, gsk, add, yeiK
Mixed, incl. Sel1-like repeat, and Peptidase S9A, prolyl oligopeptidase: c0590, ybaB, c0975, c1269, c1270, c1275, c1276, c2163, c2165, topB, ydjA, sppA, c2255, ptrB, c2257, c3147, c3148, c3149, c3150, c3152, c3157, c3665, c3666, yjcO, esiB
Mixed, incl. Sel1-like repeat, and Prophage tail fibre N-terminal: c0975, c1269, c1270, c1275, c1276, c3147, c3148, c3149, c3150, c3152, c3157, c3665, c3666, yjcO, esiB
Mixed, incl. Sel1-like repeat, and YkfF-like domain superfamily: c0975, c1275, c1276, c3665, c3666, yjcO, esiB
Mixed, incl. Prophage tail fibre N-terminal, and Transposase IS200 like: c3147, c3148, c3149, c3150, c3152
Mixed, incl. Peptidase S9A, prolyl oligopeptidase, and Bacterial nucleoid: c0590, ybaB, c2163, c2165, topB, ydjA, sppA, c2255, ptrB, c2257
Peptidase S9A, prolyl oligopeptidase, and Bacterial nucleoid: c0590, ybaB, c2255, ptrB, c2257
Mixed, incl. Signal peptide processing, and DNA topoisomerase, type IA, central: c2163, c2165, topB, ydjA, sppA
Mixed, incl. Integrase/recombinase, N-terminal, and Small multidrug resistance protein: c0391, c1165, c1483, c1494, c1495, c1496, ydgE, ydgF, c2320, ftn, vsr, dcm, yedJ, yedR, c2392, c2393, c2418, cbl, yeeO, c2449, c3143, c3144, c3554, yqgA, c3556, c3558, c3581, papX, c3587, c3597, c3598, c3684, bfr, yheA, c4110, c4113, intC, c5216, yjdC, cutA, dcuA, c5221, c5233, ecnA, ecnB, sugE, blc, ampC, c5371
Mixed, incl. Integrase, DNA-binding domain, and Iron storage: c0391, c1165, c1483, c1494, c1495, c1496, c2320, ftn, vsr, dcm, yedJ, yedR, c2392, c2393, c2418, cbl, yeeO, c2449, c3143, c3144, c3554, yqgA, c3556, c3558, c3684, bfr, yheA, c4110, c4113, intC, c5216, yjdC, cutA, dcuA, c5221, c5371
Mixed, incl. Integrase, DNA-binding domain, and Integrase/recombinase, N-terminal: c0391, c1165, c1483, c1494, c1495, c1496, vsr, dcm, yedJ, yedR, c2392, c2393, c2418, cbl, yeeO, c2449, c3143, c3144, c3554, yqgA, c3556, c3558, c3684, intC, c5371
Mixed, incl. Integrase, DNA-binding domain, and Integrase/recombinase, N-terminal: c0391, c1165, c1483, c2392, c2393, c2418, cbl, yeeO, c2449, c3143, c3144, c3554, yqgA, c3556, c3558, c3684, intC, c5371
Mixed, incl. Integrase, DNA-binding domain, and MatE: c0391, c1165, c1483, c2392, c2418, cbl, yeeO, c2449, c3143, c3144, c3684, intC, c5371
Integrase, DNA-binding domain, and Integrase, SAM-like, N-terminal: c0391, c1165, c1483, c2392, c2418, c5371
